Pathway: Mismatch repair - Cryptococcus neoformans var. grubii H99
KEGG pathway cng03430
Organism: Cryptococcus neoformans var. grubii H99 (Eukaryotes > Fungi > Basidiomycetes > Tremellomycetes)
Genes are placed on KEGG's reference pathway by orthology. The organism may not use every step.
Only part of this genome's gene assignments is listed here.
Class: Genetic Information Processing > Replication and repair

[Genes]
CNAG_03075: DNA polymerase delta subunit 3 [K03504]
CNAG_01144: replication factor A1 [K07466]
CNAG_03813: replication factor A3 [K10740]
CNAG_07539: replication factor C subunit 1 [K10754]
